# Monobactam biosynthesis - Cronobacter malonaticus LMG 23826
KEGG pathway cmj00261
Organism: Cronobacter malonaticus LMG 23826 (Prokaryotes > Bacteria > Enterobacteria > Cronobacter)
Genes are placed on KEGG's reference pathway by orthology. The organism may not use every step.
Class: Metabolism > Biosynthesis of other secondary metabolites

[Reactions]
L-Aspartate => 4-Phospho-L-aspartate. ATP + L-Aspartate <=> ADP + 4-Phospho-L-aspartate (R00480, EC 2.7.2.4). Catalysed by aspartate kinase: AFK66_002010; bifunctional aspartokinase / homoserine dehydrogenase 1: thrA (AFK66_016535); bifunctional aspartokinase / homoserine dehydrogenase 2: metL (AFK66_019070).
Sulfate => Adenylyl sulfate. ATP + Sulfate <=> Diphosphate + Adenylyl sulfate (R00529, EC 2.7.7.4). Catalysed by sulfate adenylyltransferase subunit 1: cysN (AFK66_003825); sulfate adenylyltransferase subunit 2: AFK66_003820.
Pyruvate + L-Aspartate 4-semialdehyde => (2S,4S)-4-Hydroxy-2,3,4,5-tetrahydrodipicolinate. L-Aspartate 4-semialdehyde + Pyruvate <=> (2S,4S)-4-Hydroxy-2,3,4,5-tetrahydrodipicolinate + H2O (R10147, EC 4.3.3.7). Catalysed by 4-hydroxy-tetrahydrodipicolinate synthase: AFK66_004795, AFK66_023605.
(2S,4S)-4-Hydroxy-2,3,4,5-tetrahydrodipicolinate => 2,3,4,5-Tetrahydrodipicolinate. 2,3,4,5-Tetrahydrodipicolinate + NAD+ + H2O <=> (2S,4S)-4-Hydroxy-2,3,4,5-tetrahydrodipicolinate + NADH + H+ (R04198, EC 1.17.1.8). Catalysed by 4-hydroxy-tetrahydrodipicolinate reductase: AFK66_016370.
(2S,4S)-4-Hydroxy-2,3,4,5-tetrahydrodipicolinate => 2,3,4,5-Tetrahydrodipicolinate. 2,3,4,5-Tetrahydrodipicolinate + NADP+ + H2O <=> (2S,4S)-4-Hydroxy-2,3,4,5-tetrahydrodipicolinate + NADPH + H+ (R04199, EC 1.17.1.8). Catalysed by 4-hydroxy-tetrahydrodipicolinate reductase: AFK66_016370.

[Other genes on the map]
AFK66_001250: aspartate-semialdehyde dehydrogenase [K00133; EC 1.2.1.11]
